XMP biosynthesis via de novo pathway in Sphingomonas sanxanigenens DSM 19645 = NX02

Class: Purine metabolism. Proteins placed by automatic annotation (unreviewed entries).

Sub-pathway: XMP from IMP
Step 1 of 1: IMP dehydrogenase (EC 1.1.1.205). Genes: guaB (NX02_12370, W0AET0)
  IMP + NAD(+) + H2O = XMP + NADH + H(+) [RHEA:11708]
